L-methionine biosynthesis via salvage pathway in Aquimonas voraii

Class: Amino-acid biosynthesis. Proteins placed by automatic annotation (unreviewed entries).

Sub-pathway: L-methionine from S-methyl-5-thio-alpha-D-ribose 1-phosphate
Step 1 of 6: S-methyl-5-thioribose-1-phosphate isomerase (EC 5.3.1.23). Genes: mtnA (SAMN04488509_102561, A0A1G6UYY3)
  5-(methylsulfanyl)-alpha-D-ribose 1-phosphate = 5-(methylsulfanyl)-D-ribulose 1-phosphate [RHEA:19989]
  5-deoxy-alpha-D-ribose 1-phosphate = 5-deoxy-D-ribulose 1-phosphate [RHEA:61296]
Step 2 of 6: methylthioribulose 1-phosphate dehydratase (EC 4.2.1.109). Genes: mtnB (SAMN04488509_101361, A0A1G6S8G5)
  5-(methylsulfanyl)-D-ribulose 1-phosphate = 5-methylsulfanyl-2,3-dioxopentyl phosphate + H2O [RHEA:15549]
Step 3 of 6: acireductone synthase (EC 3.1.3.77). Genes: mtnC (SAMN04488509_101359, A0A1G6S9R0)
  5-methylsulfanyl-2,3-dioxopentyl phosphate + H2O = 1,2-dihydroxy-5-(methylsulfanyl)pent-1-en-3-one + phosphate [RHEA:21700]
Step 5 of 6: acireductone dioxygenase (Fe(2+)-requiring) (EC 1.13.11.54); acireductone dioxygenase (Ni(2+)-requiring) (EC 1.13.11.53). Genes: mtnD (SAMN04488509_101360, A0A1G6S7S1)
  1,2-dihydroxy-5-(methylsulfanyl)pent-1-en-3-one + O2 = 4-methylsulfanyl-2-oxobutanoate + formate + 2 H(+) [RHEA:24504]
  1,2-dihydroxy-5-(methylsulfanyl)pent-1-en-3-one + O2 = 3-(methylsulfanyl)propanoate + CO + formate + 2 H(+) [RHEA:14161]
